Organism: Spirodela polyrhiza
Source: MapMan bin assignment (MapMan store resource 545)

Genes assigned to this bin (1):
- spipo6g0036400

MapMan bin: RNA processing > RNA modification > mRNA methylation > N6-methyladenosine demethylation > demethylase (ALKBH10)
Identifier: 16.2.5.3.2
Parent bin: RNA processing > RNA modification > mRNA methylation > N6-methyladenosine demethylation
